Cysteine and methionine metabolism in Thermococcus cleftensis
Subsystem of KBase model GCF_000265525.1, a genome-scale metabolic model of Thermococcus cleftensis. It holds 9 reactions and 8 genes.
The model file names no subsystems; reactions are grouped by the subsystem or pathway that their identifiers have in BiGG, VMH, KEGG or MetaCyc, so a group may be only a fragment of its pathway.

1. O3-acetyl-L-serine:hydrogen-sulfide 2-amino-2-carboxyethyltransferase (rxn00649_c0), EC 2.5.1.47, 2.5.1.65
   H2S + O-Acetyl-L-serine => Acetate + L-Cysteine  (cytosol)
   Genes: CL1_RS08605
   KEGG R00897

2. S-Adenosyl-L-homocysteine hydrolase (rxn00141_c0), EC 3.3.1.1
   H2O + S-Adenosyl-homocysteine <=> Homocysteine + Adenosine  (cytosol)
   Genes: CL1_RS07895
   KEGG R00192

3. L-methionine methanethiol-lyase (deaminating;2-oxobutanoate-forming) (rxn00456_c0), EC 4.4.1.11
   NH3 + 2-Oxobutyrate + MTTL => H2O + L-Methionine  (cytosol)
   KEGG R00654

4. ATP:L-methionine S-adenosyltransferase (rxn00126_c0), EC 2.5.1.6
   H2O + ATP + L-Methionine => Phosphate + PPi + S-Adenosyl-L-methionine + H+  (cytosol)
   Genes: CL1_RS00635
   KEGG R00177

5. S-adenosyl-L-methionine carboxy-lyase [(5-deoxy-5-adenosyl)(3-aminopropyl)methylsulfonium-forming] (rxn00127_c0), EC 4.1.1.50
   S-Adenosyl-L-methionine + H+ => CO2 + S-Adenosylmethioninamine  (cytosol)
   Genes: speD [CL1_RS04880]
   KEGG R00178

6. S-Adenosylmethioninamine:putrescine 3-aminopropyltransferase (rxn01406_c0), EC 2.5.1.16
   Putrescine + S-Adenosylmethioninamine => H+ + 5-Methylthioadenosine + Spermidine  (cytosol)
   Genes: speE [CL1_RS07390]
   KEGG R01920

7. S-methyl-5'-thioadenosine:phosphate S-methyl-5-thio-alpha-D-ribosyl-transferase (rxn01022_c0), EC 2.4.2.28
   Phosphate + 5-Methylthioadenosine <=> Adenine + methylthioribose-1-phosphate  (cytosol)
   Genes: mtnP [CL1_RS02965] and CL1_RS05420
   KEGG R01402

8. 5-Methylthio-5-deoxy-D-ribose-1-phosphate ketol-isomerase (rxn03057_c0), EC 5.3.1.23
   methylthioribose-1-phosphate <=> methylthioribulose-1-phosphate  (cytosol)
   Genes: mtnA [CL1_RS09165]
   KEGG R04420

9. L-Cysteine hydrogen-sulfide-lyase (deaminating; pyruvate-forming) (rxn00566_c0), EC 4.1.99.1, 4.4.1.1, 4.4.1.28
   NH3 + Pyruvate + H+ + H2S => H2O + L-Cysteine  (cytosol)
   KEGG R00782